A KEGG organism pathway
Organism: Cyanidioschyzon merolae (Eukaryotes > Plants > Red algae > Bangiophyceae)
Derived from the reference map by orthology, which does not show that the pathway is active here.

Reactions
  UDP-glucose <=> UDP-glucuronate. UDP-glucose + H2O + 2 NAD+ <=> UDP-glucuronate + 2 NADH + 2 H+ (R00286, EC 1.1.1.22). Catalysed by UDPglucose 6-dehydrogenase: CYME_CMB031C, CYME_CMT471C.
  D-Glucuronate <=> L-Gulonate. L-Gulonate + NADP+ <=> D-Glucuronate + NADPH + H+ (R01481, EC 1.1.1.2). Catalysed by alcohol dehydrogenase (NADP+): CYME_CMM296C.
  Xylitol <=> D-Xylulose. Xylitol + NAD+ <=> D-Xylulose + NADH + H+ (R01896, EC 1.1.1.14). Catalysed by L-iditol 2-dehydrogenase: CYME_CMA009C.
  D-Xylulose <=> D-Xylulose 5-phosphate. ATP + D-Xylulose <=> ADP + D-Xylulose 5-phosphate (R01639, EC 2.7.1.17). Catalysed by xylulokinase: CYME_CMB053C.
  D-Glucose 1-phosphate => UDP-glucose. UTP + D-Glucose 1-phosphate <=> Diphosphate + UDP-glucose (R00289, EC 2.7.7.9). Catalysed by UTP--glucose-1-phosphate uridylyltransferase: CYME_CMS159C.
  D-Ribulose 5-phosphate <=> D-Xylulose 5-phosphate (R01529, EC 5.1.3.1). Catalysed by ribulose-phosphate 3-epimerase: CYME_CMI084C, CYME_CMO229C, CYME_CMT633C.
  D-Ribulose <=> D-Ribulose 5-phosphate. ATP + D-Ribulose <=> ADP + D-Ribulose 5-phosphate (R01526, EC 2.7.1.47). Catalysed by D-ribulokinase: CYME_CMF097C.

Compounds on the reference map, across all species
Pyruvate; 2-Oxoglutarate; UDP-glucose; D-Glucose 1-phosphate; Glycerone phosphate; Glycerol; UDP-glucuronate; D-Xylose; D-Glucuronate; D-Ribulose 5-phosphate; 2-Dehydro-3-deoxy-D-gluconate; D-Arabinose; D-Xylulose 5-phosphate; L-Arabinose; Glycolaldehyde; D-Ribulose; D-Xylulose; L-Xylulose; D-Galacturonate; Xylitol; 2,5-Dioxopentanoate; Pectate; Ribitol; D-Lyxose; D-Xylonate; L-Ribulose; D-Mannonate; L-Arabitol; D-Tagaturonate; 3-Dehydro-L-gulonate; Pectin; CDP-ribitol; L-Gulonate; D-Altronate; D-Fructuronate; D-Ribitol 5-phosphate; L-Ribulose 5-phosphate; L-Lyxose; D-Arabitol; D-Xylonolactone; Digalacturonate; L-Glyceraldehyde; D-Xylono-1,4-lactone; beta-D-Glucuronoside; L-Xylulose 5-phosphate; 2-Dehydro-3-deoxy-D-xylonate; 5-Dehydro-4-deoxy-D-glucuronate; (4S)-4,6-Dihydroxy-2,5-dioxohexanoate; (4R,5S)-4,5,6-Trihydroxy-2,3-dioxohexanoate; D-Glucuronate 1-phosphate; L-Xylonate; L-Lyxonate; 4-(4-Deoxy-alpha-D-gluc-4-enuronosyl)-D-galacturonate; L-Xylulose 1-phosphate; 3-Dehydro-L-gulonate 6-phosphate; L-Galactonate; 2-Dehydro-3-deoxy-L-galactonate; D-Ribulose 1-phosphate; 4-Deoxy-L-threo-hex-4-enopyranuronate

Name of this pathway: Pentose and glucuronate interconversions - Cyanidioschyzon merolae
KEGG pathway cme00040
Class: Metabolism > Carbohydrate metabolism

Related pathways
  Glycolysis / Gluconeogenesis; Citrate cycle (TCA cycle); Pentose phosphate pathway; Galactose metabolism; Ascorbate and aldarate metabolism; Amino sugar and nucleotide sugar metabolism; Glycerolipid metabolism; Inositol phosphate metabolism; Riboflavin metabolism
